UDP-alpha-D-xylose biosynthesis in Magnetovibrio blakemorei

Class: Nucleotide-sugar biosynthesis. Proteins placed by automatic annotation (unreviewed entries).

Other members. Genes: BEN30_12110 (A0A1E5Q7E7)
